Integrin signaling - Ursus arctos (brown bear)
KEGG pathway uah04518
Organism: Ursus arctos (brown bear) (Eukaryotes > Animals > Mammals > Carnivora)
The steps and any description are KEGG's general ones. This genome's genes are matched to them by orthology.

Interactions and regulation (reference wiring, genes placed by orthology)
  LAMC3 group (LAMC3, LAMB4, LAMA1, LAMA2, LAMA3, LAMA5, LAMA4, LAMB1, LAMB2, LAMB3, LAMC1, LAMC2) activates the complex of ITGB1 + ITGA3.
  VCAM1 activates the complex of ITGA9 + ITGB1.
  FN1 activates the complex of ITGB1 + ITGA5.
  FN1 activates the complex of ITGAV + ITGB1.
  COL1A2 group (COL1A2, COL1A1, COL2A1, COL4A5, COL4A6, COL4A4, COL4A3, COL4A2, COL4A1, COL6A3, COL6A5, COL6A6, COL6A2, COL6A1, COL9A3, COL9A1, COL9A2, 113253922 [COL6A]) activates the complex of ITGB1 + ITGA1.
  LAMC3 group activates the complex of ITGB1 + ITGA1.
  COL1A2 group activates the complex of ITGA2 + ITGB1.
  LAMC3 group activates the complex of ITGA2 + ITGB1.
  CHAD activates the complex of ITGA2 + ITGB1.
  RELN activates the complex of ITGB1 + ITGA3.
  THBS3 group (THBS3, THBS2, THBS4, COMP, THBS1) activates the complex of ITGB1 + ITGA3.
  LAMC3 group activates the complex of ITGB1 + ITGA6.
  SPP1 activates the complex of ITGA9 + ITGB1.
  TNXB group (TNXB, TNN, TNR, TNC) activates the complex of ITGA9 + ITGB1.
  VCAM1 activates the complex of ITGB1 + ITGA4.
  ICAM4 activates the complex of ITGB1 + ITGA4.
  MADCAM1 activates the complex of ITGB1 + ITGA4.
  CDH1 activates the complex of ITGAE + ITGB7.
  ICAM1 group (ICAM1, ICAM2, ICAM3, ICAM4) activates the complex of ITGAL + ITGB2.
  C3 activates the complex of ITGAM + ITGB2.
  ICAM1/ICAM4 activates the complex of ITGAM + ITGB2.
  FGA/FGB/FGG activates the complex of ITGAM + ITGB2.
  FN1 activates the complex of ITGA8 + ITGB1.
  VTN activates the complex of ITGA8 + ITGB1.
  TNXB group activates the complex of ITGA8 + ITGB1.
  FBN1 activates the complex of ITGB1 + ITGA5.
  DSPP activates the complex of ITGB1 + ITGA5.
  SPP1 activates the complex of ITGB1 + ITGA5.
  THBS3 group activates the complex of ITGB1 + ITGA5.
  SPP1 activates the complex of ITGAV + ITGB1.
  VTN activates the complex of ITGAV + ITGB1.
  VTN activates the complex of ITGAV + ITGB3.
  FN1 activates the complex of ITGAV + ITGB3.
  VWF activates the complex of ITGAV + ITGB3.
  SPP1 activates the complex of ITGAV + ITGB3.
  COL1A2 group activates the complex of ITGA10 + ITGB1.
  COL1A2 group activates the complex of ITGA11 + ITGB1.
  LAMC3 group activates the complex of ITGB1 + ITGA7.
  LAMC3 group activates the complex of ITGA6 + ITGB4.
  FN1 activates the complex of ITGA4 + ITGB7.
  FN1 activates the complex of ITGB1 + ITGA4.
  SPP1 activates the complex of ITGB1 + ITGA4.
  THBS3 group activates the complex of ITGB1 + ITGA4.
  MADCAM1 activates the complex of ITGA4 + ITGB7.
  VCAM1 activates the complex of ITGA4 + ITGB7.
  C3 activates the complex of ITGAX + ITGB2.
  ICAM1/ICAM4 activates the complex of ITGAX + ITGB2.
  FGA/FGB/FGG activates the complex of ITGAX + ITGB2.
  ICAM3 activates the complex of ITGAD + ITGB2.
  VCAM1 activates the complex of ITGAD + ITGB2.
  FGA/FGB/FGG activates the complex of ITGAD + ITGB2.
  The complex of NPNT + FREM2/FREM1 + FRAS1 activates the complex of ITGA8 + ITGB1.
  FN1 activates the complex of ITGA2B + ITGB3.
  VWF activates the complex of ITGA2B + ITGB3.
  THBS3 group activates the complex of ITGA2B + ITGB3.
  FGA/FGB/FGG activates the complex of ITGA2B + ITGB3.
  THBS3 group activates the complex of ITGAV + ITGB3.
  VTN activates the complex of ITGAV + ITGB5.
  IBSP activates the complex of ITGAV + ITGB5.
  SPP1 activates the complex of ITGAV + ITGB5.
  DMP1 activates the complex of ITGAV + ITGB3.
  FGA/FGB/FGG activates the complex of ITGAV + ITGB3.
  TGFB1 activates the complex of ITGAV + ITGB5.
  SPP1 activates the complex of ITGA4 + ITGB7.
  FN1 activates the complex of ITGAD + ITGB2.
  VTN activates the complex of ITGA2B + ITGB3.
  FN1 activates the complex of ITGB6 + ITGAV.
  TNXB group activates the complex of ITGB6 + ITGAV.
  FN1 activates the complex of ITGB8 + ITGAV.
  DSPP activates the complex of ITGB6 + ITGAV.
  TGFB1 activates the complex of ITGB6 + ITGAV.
  TGFB1 activates the complex of ITGB8 + ITGAV.
  CHAD group (LAMC3, CHAD, COL1A2, COL1A1, COL2A1, COL4A5, COL4A6, COL4A4, COL4A3, COL4A2, COL4A1, COL6A3, COL6A5, COL6A6, COL6A2, COL6A1, COL9A3, COL9A1, COL9A2, THBS3, THBS2, THBS4, COMP, FREM2, FREM1, DMP1, DSPP, FBN1, FGA, FGB, FGG, LAMB4, FN1, NPNT, LAMA1, LAMA2, TNXB, TNN, TNR, TNC, IBSP, ICAM1, ICAM2, ICAM3, ICAM4, LAMA3, LAMA5, LAMA4, LAMB1, LAMB2, LAMB3, LAMC1, LAMC2, RELN, SPP1, TGFB1, THBS1, C3, VCAM1, VTN, VWF, FRAS1, MADCAM1, CDH1, 113253922 [COL6A]) activates the complex of ITGB1 group (ITGB1, ITGB2, ITGB3, ITGB4, ITGB5, ITGB6, ITGB7, ITGB8) + ITGA11 group (ITGA11, ITGA6, ITGA1, ITGA2, ITGA2B, ITGA3, ITGA4, ITGA5, ITGA7, ITGA9, ITGAD, ITGAE, ITGAL, ITGAM, ITGAV, ITGAX, ITGA10, ITGA8).
  The complex of ITGB1 group + ITGA11 group activates FLNB, TLN1/TLN2, VCL, PXN, ACTN4/ACTN1, FERMT2/FERMT1/FERMT3, the complex of PARVA + LIMS2/LIMS1 + ILK, PTK2 and SRC.
  PXN activates ACTG1/ACTB.
  VCL activates ACTG1/ACTB.
  TLN1/TLN2 activates ACTG1/ACTB.
  FLNB activates ACTG1/ACTB.
  The complex of PARVA + LIMS2/LIMS1 + ILK activates ACTG1/ACTB and ARHGEF6.
  ARHGEF6 activates RAC1/RAC2/RAC3 and CDC42/113265668 [CDC42].
  CDC42/113265668 [CDC42] indirectly activates ACTG1/ACTB.
  RAC1/RAC2/RAC3 indirectly activates ACTG1/ACTB.
  ACTN4/ACTN1 activates ACTG1/ACTB.
  SRC activates PIK3R3 group (PIK3R3, PIK3R1, PIK3R2, PIK3CB, PIK3CA, PIK3CD).
  PIK3R3 group indirectly activates AKT2/AKT3/AKT1.
  AKT2/AKT3/AKT1 activates MTOR by phosphorylation.
  PTK2 activates PIK3R3 group.
  ILK inhibits GSK3B by phosphorylation.
  ILK activates AKT2/AKT3/AKT1 by phosphorylation.
  GSK3B inhibits CTNNB1 by phosphorylation.
  CTNNB1 indirectly activates CCND1/CCND2/CCND3.
  EGF group (EGF, VEGFD, VEGFC, HGF, IGF1, PDGFA, PDGFB, PGF, PDGFC, PDGFD, VEGFA, VEGFB, 113248512 [PDGFA]) activates EGFR group (EGFR, ERBB2, FLT1, FLT4, IGF1R, KDR, MET, PDGFRA, PDGFRB).
  EGFR group binds NCK2.
  NCK2 binds LIMS2/LIMS1.

Genes
  PIK3CB (113253989): phosphatidylinositol 4,5-bisphosphate 3-kinase catalytic subunit beta isoform isoform X1 [K00922; EC 2.7.1.153]
  PIK3CA (113254799): phosphatidylinositol 4,5-bisphosphate 3-kinase catalytic subunit alpha isoform [K00922; EC 2.7.1.153]
  PIK3CD (113270537): phosphatidylinositol 4,5-bisphosphate 3-kinase catalytic subunit delta isoform isoform X1 [K00922; EC 2.7.1.153]
  CTNNB1 (113253816): catenin beta-1 [K02105]
  PIK3R3 (113254730): phosphatidylinositol 3-kinase regulatory subunit gamma isoform X2 [K02649]
  PIK3R1 (113255266): phosphatidylinositol 3-kinase regulatory subunit alpha isoform X1 [K02649]
  PIK3R2 (113256705): phosphatidylinositol 3-kinase regulatory subunit beta [K02649]
  GSK3B (113251972): glycogen synthase kinase-3 beta isoform X1 [K03083; EC 2.7.11.26]
  VWF (113257990): von Willebrand factor [K03900]
  FGA (113255773): fibrinogen alpha chain [K03903]
  FGB (113255441): fibrinogen beta chain [K03904]
  FGG (113255774): fibrinogen gamma chain isoform X1 [K03905]
  C3 (113242886): complement C3 [K03990]
  EGF (113255562): pro-epidermal growth factor isoform X1 [K04357]
  113248512: platelet-derived growth factor subunit A isoform X1 [K04359]
  PDGFA (113248525): platelet-derived growth factor subunit A isoform X1 [K04359]
  EGFR (113257444): epidermal growth factor receptor isoform X1 [K04361; EC 2.7.10.1]
  PDGFRA (113262493): platelet-derived growth factor receptor alpha isoform X1 [K04363; EC 2.7.10.1]
  RAC1 (113267943): ras-related C3 botulinum toxin substrate 1 isoform X2 [K04392]
  113265668: cell division control protein 42 homolog [K04393]
  CDC42 (113268543): cell division control protein 42 homolog [K04393]
  AKT2 (113243572): RAC-beta serine/threonine-protein kinase isoform X2 [K04456; EC 2.7.11.1]
  AKT3 (113262966): RAC-gamma serine/threonine-protein kinase isoform X1 [K04456; EC 2.7.11.1]
  AKT1 (113267192): RAC-alpha serine/threonine-protein kinase isoform X1 [K04456; EC 2.7.11.1]
  CCND1 (113243982): G1/S-specific cyclin-D1 [K04503]
  THBS3 (113245270): thrombospondin-3 isoform X1 [K04659]
  THBS2 (113247125): thrombospondin-2 [K04659]
  THBS4 (113255163): thrombospondin-4 [K04659]
  COMP (113256730): cartilage oligomeric matrix protein [K04659]
  ERBB2 (113265512): receptor tyrosine-protein kinase erbB-2 isoform X1 [K05083; EC 2.7.10.1]
  IGF1R (113263646): insulin-like growth factor 1 receptor [K05087; EC 2.7.10.1]
  PDGFRB (113263944): platelet-derived growth factor receptor beta isoform X1 [K05089; EC 2.7.10.1]
  FLT1 (113251212): vascular endothelial growth factor receptor 1 [K05096; EC 2.7.10.1]
  FLT4 (113261544): vascular endothelial growth factor receptor 3 [K05097; EC 2.7.10.1]
  KDR (113262503): vascular endothelial growth factor receptor 2 isoform X1 [K05098; EC 2.7.10.1]
  MET (113263211): hepatocyte growth factor receptor [K05099; EC 2.7.10.1]
  VEGFA (113261040): LOW QUALITY PROTEIN: vascular endothelial growth factor A [K05448]
  VEGFD (113240706): vascular endothelial growth factor D isoform X1 [K05449]
  VEGFC (113262230): vascular endothelial growth factor C [K05449]
  PDGFC (113255787): platelet-derived growth factor C isoform X1 [K05450]
  PDGFD (113260127): platelet-derived growth factor D isoform X1 [K05450]
  IGF1 (113256079): insulin-like growth factor I isoform X1 [K05459]
  HGF (113259246): hepatocyte growth factor isoform X1 [K05460]
  LAMC1 (113262733): laminin subunit gamma-1 [K05635]
  LAMB1 (113258474): LOW QUALITY PROTEIN: laminin subunit beta-1 [K05636]
  LAMA1 (113253229): laminin subunit alpha-1 isoform X2 [K05637]
  LAMA2 (113259434): laminin subunit alpha-2 isoform X1 [K05637]
  CDH1 (113252413): cadherin-1 [K05689]
  ACTG1 (113244519): actin, cytoplasmic 2 isoform X2 [K05692]
  ACTB (113267965): LOW QUALITY PROTEIN: actin, cytoplasmic 1 [K05692]
  ACTN4 (113243609): alpha-actinin-4 isoform X1 [K05699]
  ACTN1 (113270401): alpha-actinin-1 isoform X1 [K05699]
  VCL (113259194): vinculin isoform X2 [K05700]
  SRC (113258578): proto-oncogene tyrosine-protein kinase Src [K05704; EC 2.7.10.2]
  FN1 (113250491): fibronectin isoform X4 [K05717]
  ITGAL (113267681): integrin alpha-L isoform X1 [K05718]
  ITGB1 (113244232): integrin beta-1 isoform X2 [K05719]
  PTK2 (113248466): focal adhesion kinase 1 isoform X1 [K05725; EC 2.7.10.2]
  ARHGEF6 (113241872): rho guanine nucleotide exchange factor 6 isoform X1 [K05729]
  PXN (113267036): LOW QUALITY PROTEIN: paxillin [K05760]
  COL1A2 (113260108): collagen alpha-2(I) chain [K06236]
  COL1A1 (113265614): collagen alpha-1(I) chain [K06236]
  COL4A5 (113241173): collagen alpha-5(IV) chain [K06237]
  COL4A6 (113241234): collagen alpha-6(IV) chain [K06237]
  COL4A4 (113250384): collagen alpha-4(IV) chain [K06237]
  COL4A3 (113250386): collagen alpha-3(IV) chain isoform X1 [K06237]
  COL4A2 (113251538): LOW QUALITY PROTEIN: collagen alpha-2(IV) chain [K06237]
  COL4A1 (113251539): collagen alpha-1(IV) chain [K06237]
  COL6A3 (113250298): collagen alpha-3(VI) chain isoform X1 [K06238]
  113253922: collagen alpha-4(VI) chain-like [K06238]
  COL6A5 (113253923): collagen alpha-5(VI) chain [K06238]
  COL6A6 (113253925): collagen alpha-6(VI) chain isoform X1 [K06238]
  COL6A2 (113260915): LOW QUALITY PROTEIN: collagen alpha-2(VI) chain [K06238]
  COL6A1 (113263194): LOW QUALITY PROTEIN: collagen alpha-1(VI) chain [K06238]
  LAMA3 (113253294): laminin subunit alpha-3 isoform X1 [K06240]
  LAMA5 (113258790): laminin subunit alpha-5 [K06240]
  LAMA4 (113264714): laminin subunit alpha-4 isoform X2 [K06241]
  LAMB2 (113256862): laminin subunit beta-2 [K06243]
  LAMB3 (113262643): laminin subunit beta-3 isoform X3 [K06244]
  LAMB4 (113258464): laminin subunit beta-4 [K06245]
  LAMC2 (113262734): laminin subunit gamma-2 [K06246]
  LAMC3 (113266526): laminin subunit gamma-3 [K06247]
  CHAD (113265620): chondroadherin [K06248]
  RELN (113258887): reelin [K06249; EC 3.4.21.-]
  SPP1 (113263166): osteopontin isoform X1 [K06250]
  VTN (113269030): vitronectin [K06251]
  TNXB (113243732): tenascin-X isoform X4 [K06252]
  TNN (113262587): tenascin-N [K06252]
  TNR (113262794): tenascin-R isoform X1 [K06252]
  TNC (113266339): tenascin isoform X4 [K06252]
  IBSP (113263032): bone sialoprotein 2 [K06253]
  TLN1 (113260465): talin-1 isoform X2 [K06271]
  TLN2 (113269702): talin-2 isoform X1 [K06271]
  ILK (113245818): integrin-linked protein kinase [K06272; EC 2.7.11.1]
  PARVA (113246263): alpha-parvin isoform X2 [K06275]
  ITGAM (113267723): integrin alpha-M isoform X1 [K06461]
  ITGAX (113267724): integrin alpha-X [K06462]
  ITGB2 (113250821): integrin beta-2 [K06464]
  ITGA2B (113265351): integrin alpha-IIb [K06476]
  ITGA1 (113263868): integrin alpha-1 isoform X2 [K06480]
  ITGA2 (113263908): integrin alpha-2 isoform X1 [K06481]
  ITGA3 (113265609): integrin alpha-3 isoform X2 [K06482]
  ITGA4 (113250699): integrin alpha-4 [K06483]
  ITGA5 (113257516): integrin alpha-5 isoform X4 [K06484]
  ITGA6 (113250771): integrin alpha-6 isoform X1 [K06485]
  ICAM3 (113242982): intercellular adhesion molecule 3 [K06486]
  ITGAV (113250684): integrin alpha-V isoform X3 [K06487]
  ICAM1 (113242979): intercellular adhesion molecule 1 [K06490]
  ITGB3 (113265309): integrin beta-3 isoform X1 [K06493]
  ICAM2 (113265276): intercellular adhesion molecule 2 isoform X1 [K06523]
  ITGAE (113269163): LOW QUALITY PROTEIN: integrin alpha-E [K06524]
  ITGB4 (113244620): integrin beta-4 isoform X3 [K06525]
  VCAM1 (113254345): vascular cell adhesion protein 1 isoform X1 [K06527]
  ICAM4 (113242652): intercellular adhesion molecule 4 [K06581]
  ITGA7 (113256462): integrin alpha-7 isoform X3 [K06583]
  ITGA8 (113241382): integrin alpha-8 isoform X1 [K06584]
  ITGA9 (113253775): integrin alpha-9 [K06585]
  ITGA10 (113247748): integrin alpha-10 isoform X1 [K06586]
  ITGA11 (113240906): integrin alpha-11 [K06587]
  ITGB5 (113252506): integrin beta-5 isoform X1 [K06588]
  ITGB6 (113250846): integrin beta-6 isoform X3 [K06589]
  ITGB7 (113257564): integrin beta-7 isoform X1 [K06590]
  ITGB8 (113261164): integrin beta-8 isoform X1 [K06591]
  ITGAD (113267513): integrin alpha-D [K06594]
  MADCAM1 (113242691): mucosal vascular addressin cell adhesion molecule 1 [K06779]
  NPNT (113255529): nephronectin [K06824]
  FBN1 (113269591): fibrillin 1 [K06825]
  MTOR (113270510): serine/threonine-protein kinase mTOR [K07203; EC 2.7.11.1]
  RAC2 (113241811): ras-related C3 botulinum toxin substrate 2 [K07860]
  RAC3 (113244670): ras-related C3 botulinum toxin substrate 3 isoform X1 [K07861]
  COL9A3 (113258151): collagen alpha-3(IX) chain [K08131]
  COL9A1 (113261138): collagen alpha-1(IX) chain [K08131]
  COL9A2 (113268232): collagen alpha-2(IX) chain [K08131]
  CCND2 (113258003): G1/S-specific cyclin-D2 [K10151]
  CCND3 (113261302): G1/S-specific cyclin-D3 isoform X1 [K10152]
  TGFB1 (113243540): transforming growth factor beta-1 proprotein isoform X1 [K13375]
  THBS1 (113242050): thrombospondin-1 [K16857]
  VEGFB (113244181): vascular endothelial growth factor B isoform X1 [K16858]
  PGF (113270324): placenta growth factor isoform X1 [K16859]
  FERMT1 (113258351): fermitin family homolog 1 [K17082]
  FERMT2 (113242367): kindlin 2 [K17083]
  FERMT3 (113244183): fermitin family homolog 3 [K17084]
  PDGFB (113241764): platelet-derived growth factor subunit B isoform X1 [K17386]
  COL2A1 (113257484): collagen alpha-1(II) chain [K19719]
  NCK2 (113267660): NCK adaptor protein 2 [K19862]
  DMP1 (113263035): dentin matrix acidic phosphoprotein 1 [K23328]
  LIMS2 (113263487): LIM and senescent cell antigen-like-containing domain protein 1/2 [K23354]
  LIMS1 (113267768): LIM and senescent cell antigen-like-containing domain protein 1/2 [K23354]
  FRAS1 (113263237): extracelluar matrix protein FRAS1 [K23379]
  FREM2 (113251271): FRAS1-related extracelluar matrix protein 1/2 [K23380]
  FREM1 (113260610): FRAS1-related extracelluar matrix protein 1/2 [K23380]
  DSPP (113263036): dentin sialophosphoprotein [K23573]
  FLNB (113257012): filamin-B [K27392]
